Organism: Inhella inkyongensis IMCC1713, genome GCF_005952805.1 (Betaproteobacteria); 4 of 6 orthologous groups of one pathway present.

- PpsA, Phosphoenolpyruvate synthase/pyruvate phosphate dikinase (COG0574; EC 2.7.9.1;EC 2.7.9.2): FF090_RS13425 (WP_138857205.1, 799 aa)
- PckG, Phosphoenolpyruvate carboxykinase, GTP-dependent (COG1274; EC 4.1.1.32): FF090_RS02240 (WP_138855178.1, 620 aa)
- Fbp, Fructose-1,6-bisphosphatase (COG0158; EC 3.1.3.11): FF090_RS06755 (WP_138856004.1, 338 aa)
- SuhB, Archaeal fructose-1,6-bisphosphatase (COG0483; EC 3.1.3.11): FF090_RS11830 (WP_138856916.1, 308 aa)
Not found in this genome: PckA (COG1866), FbpC (COG3855)

Pathway or system: Gluconeogenesis.
